Organism: Flagellimonas nanhaiensis. Proteins placed by automatic annotation (unreviewed entries).

Member: beta-ketoacyl-[acyl-carrier-protein] synthase III (EC 2.3.1.180). Genes: fabH (DX873_18275, A0A371JL52), fabH (DX873_10305, A0A371JS25)
  malonyl-[ACP] + acetyl-CoA + H(+) = 3-oxobutanoyl-[ACP] + CO2 + CoA [RHEA:12080]
Member: 3-oxoacyl-[acyl-carrier-protein] reductase (EC 1.1.1.100). Genes: fabG (DX873_05620, A0A371JV28)
  a (3R)-hydroxyacyl-[ACP] + NADP(+) = a 3-oxoacyl-[ACP] + NADPH + H(+) [RHEA:17397]
Member: beta-ketoacyl-[acyl-carrier-protein] synthase I (EC 2.3.1.41); beta-ketoacyl-[acyl-carrier-protein] synthase II (EC 2.3.1.179). Genes: fabF (DX873_10000, A0A371JQ99)
  a fatty acyl-[ACP] + malonyl-[ACP] + H(+) = a 3-oxoacyl-[ACP] + holo-[ACP] + CO2 [RHEA:22836]
  (9Z)-hexadecenoyl-[ACP] + malonyl-[ACP] + H(+) = 3-oxo-(11Z)-octadecenoyl-[ACP] + holo-[ACP] + CO2 [RHEA:55040]
Other members. Genes: acpP (DX873_10005, A0A371JQC0), accB (DX873_10300, A0A371JRW8)

Pathway: fatty acid biosynthesis (lipid metabolism) in Flagellimonas nanhaiensis.
